Path2Models BMID000000141346: Caffeine metabolism
Organism: Oryza sativa subsp. japonica
6 reactions and 2 genes.
The model assigns no subsystems; reactions are grouped by the KEGG pathway of their KEGG reaction, so a group may be only a fragment of its pathway. Arrows are two-way because the pipeline did not curate directions.

reaction | equation | compartment | EC | gene rule | PMID
MNXR57964_i: 1-methylxanthine:oxygen oxidoreductase | hydrogen peroxide + 1-methyluric acid <=> 1-methyl-7H-xanthine + H2O + dioxygen | intracellular | 1.17.3.2 | LOC4333171 | -
MNXR60597_i: R07981 | 2 H2O + 1,3,7-trimethyluric acid + dioxygen <=> CO(2) + hydrogen peroxide + 3,6,8-Trimethylallantoin | intracellular | 1.7.3.3 | LOC4324793 | -
MNXR60596_i: 3,7-dimethylxanthine:oxygen oxidoreductase | H2O + dioxygen + theobromine <=> hydrogen peroxide + 3,7-dimethyluric acid | intracellular | 1.17.3.2 | LOC4333171 | -
MNXR17728_i: 7-methylxanthine:oxygen oxidoreductase | H2O + dioxygen + 7-methylxanthine <=> hydrogen peroxide + 7-methylurate | intracellular | 1.17.3.2 | LOC4333171 | -
MNXR60595_i: 1,7-dimethylxanthine:oxygen oxidoreductase | H2O + dioxygen + 1,7-dimethylxanthine <=> hydrogen peroxide + 1,7-dimethyluric acid | intracellular | 1.17.3.2 | LOC4333171 | -
MNXR60582_i: R07945 | 1,7-dimethylxanthine <=> 1,7-dimethyluric acid | intracellular | 1.14.14.1 | LOC4333171 | -

Genes: LOC4333171, LOC4324793